Pathway: Protein processing in endoplasmic reticulum - Thermococcus celer
KEGG pathway tce04141
Organism: Thermococcus celer (Prokaryotes > Archaea > Methanobacteriota > Thermococcus)
The steps and any description are KEGG's general ones. This genome's genes are matched to them by orthology.
Only part of this genome's gene assignments is listed here.
Class: Genetic Information Processing > Folding, sorting and degradation

Genes
- secE (A3L02_09810): protein transport protein SEC61 subunit gamma and related proteins [K07342]
- A3L02_08695: AAA family ATPase [K13525]
- A3L02_08690: heat-shock protein [K13993]
